Organism: Nothobranchius furzeri. Proteins placed by automatic annotation (unreviewed entries).

Other members. Genes: ENSNFUG00015013728.1 (A0A8C6M3Q1)

Pathway: (S)-allantoin degradation (nitrogen metabolism) in Nothobranchius furzeri.
